Pathway: Amino sugar and nucleotide sugar metabolism - Candidatus Blochmannia vicinus (nom. nud.)
KEGG pathway bvx00520
Organism: Candidatus Blochmannia vicinus (nom. nud.) (Prokaryotes > Bacteria > Enterobacteria > Blochmanniella)
Projected from a reference pathway through KEGG orthologs, so not all of it need apply to this organism.
Class: Metabolism > Glycan biosynthesis and metabolism

## UDP-MurNAc biosynthesis, Fru-6P => UDP-MurNAc (module M00995, partly present)
1. D-Fructose 6-phosphate => D-Glucosamine 6-phosphate. Reaction R00768. No gene is listed for this step.
2. D-Glucosamine 6-phosphate <=> alpha-D-Glucosamine 1-phosphate. alpha-D-Glucosamine 1-phosphate <=> D-Glucosamine 6-phosphate (R02060, EC 5.4.2.10). Catalysed by phosphoglucosamine mutase: glmM (M9408_02075).
3. alpha-D-Glucosamine 1-phosphate => N-Acetyl-alpha-D-glucosamine 1-phosphate. Acetyl-CoA + alpha-D-Glucosamine 1-phosphate <=> CoA + N-Acetyl-alpha-D-glucosamine 1-phosphate (R05332, EC 2.3.1.157). Catalysed by bifunctional UDP-N-acetylglucosamine pyrophosphorylase / glucosamine-1-phosphate N-acetyltransferase: glmU (M9408_01610).
4. N-Acetyl-alpha-D-glucosamine 1-phosphate => UDP-N-acetyl-alpha-D-glucosamine. UTP + N-Acetyl-alpha-D-glucosamine 1-phosphate <=> Diphosphate + UDP-N-acetyl-alpha-D-glucosamine (R00416, EC 2.7.7.23). Catalysed by bifunctional UDP-N-acetylglucosamine pyrophosphorylase / glucosamine-1-phosphate N-acetyltransferase: glmU.
5. UDP-N-acetyl-alpha-D-glucosamine => UDP-N-acetyl-3-(1-carboxyvinyl)-D-glucosamine. Phosphoenolpyruvate + UDP-N-acetyl-alpha-D-glucosamine <=> UDP-N-acetyl-3-(1-carboxyvinyl)-D-glucosamine + Orthophosphate (R00660, EC 2.5.1.7). Catalysed by UDP-N-acetylglucosamine 1-carboxyvinyltransferase: murA (M9408_01795).
6. UDP-N-acetyl-3-(1-carboxyvinyl)-D-glucosamine => UDP-N-acetylmuramate. UDP-N-acetylmuramate + NAD+ <=> UDP-N-acetyl-3-(1-carboxyvinyl)-D-glucosamine + NADH + H+ (R03191, EC 1.3.1.98). Catalysed by UDP-N-acetylmuramate dehydrogenase: murB (M9408_02510). Alternatively: UDP-N-acetylmuramate + NADP+ <=> UDP-N-acetyl-3-(1-carboxyvinyl)-D-glucosamine + NADPH + H+ (R03192, EC 1.3.1.98). Catalysed by UDP-N-acetylmuramate dehydrogenase: murB.

## Further reactions
- alpha-D-Glucose 6-phosphate <=> D-Glucose 1-phosphate. D-Glucose 1-phosphate <=> alpha-D-Glucose 6-phosphate (R00959, EC 5.4.2.2). Catalysed by phosphoglucomutase: M9408_03250.
- D-Glucosamine 6-phosphate => D-Fructose 6-phosphate. D-Glucosamine 6-phosphate + H2O <=> D-Fructose 6-phosphate + Ammonia (R00765, EC 3.5.99.6). Catalysed by glucosamine-6-phosphate deaminase: nagB (M9408_03230).
- N-Acetyl-D-glucosamine 6-phosphate => D-Glucosamine 6-phosphate. N-Acetyl-D-glucosamine 6-phosphate + H2O <=> D-Glucosamine 6-phosphate + Acetate (R02059, EC 3.5.1.25). Catalysed by N-acetylglucosamine-6-phosphate deacetylase: nagA (M9408_03225).
- alpha-D-Glucose 6-phosphate <=> beta-D-Fructose 6-phosphate (R02740, EC 5.3.1.9). Catalysed by glucose-6-phosphate isomerase: pgi (M9408_01550).
- alpha-D-Glucose 6-phosphate <=> D-Fructose 6-phosphate (R13199, EC 5.3.1.9). Catalysed by glucose-6-phosphate isomerase: pgi.
- D-Mannose => D-Mannose 6-phosphate. Protein N(pi)-phospho-L-histidine + D-Mannose <=> Protein histidine + D-Mannose 6-phosphate (R02630, EC 2.7.1.191). Catalysed by mannose PTS system EIIAB component: manX (M9408_00570); mannose PTS system EIIC component: M9408_00575; mannose PTS system EIID component: M9408_00580.
